Photosynthesis > photophosphorylation > linear electron flow > ferredoxin-NADP reductase (FNR) activity
Spirodela polyrhiza, MapMan bin assignment (PLAZA 5.0)

Identifier: 1.1.5.2
Parent bin: Photosynthesis > photophosphorylation > linear electron flow
Child terms with annotated genes: Photosynthesis > photophosphorylation > linear electron flow > ferredoxin-NADP reductase (FNR) activity > ferredoxin-NADP oxidoreductase (1); Photosynthesis > photophosphorylation > linear electron flow > ferredoxin-NADP reductase (FNR) activity > FNR membrane-tethering (2); Photosynthesis > photophosphorylation > linear electron flow > ferredoxin-NADP reductase (FNR) activity > FNR-regulatory protein (LIR1) (1)

Photosynthesis > photophosphorylation > linear electron flow > ferredoxin-NADP reductase (FNR) activity > ferredoxin-NADP oxidoreductase (1):
Spipo7G0036300

Photosynthesis > photophosphorylation > linear electron flow > ferredoxin-NADP reductase (FNR) activity > FNR membrane-tethering (2):
Spipo8G0045600 Spipo2G0115100

Photosynthesis > photophosphorylation > linear electron flow > ferredoxin-NADP reductase (FNR) activity > FNR-regulatory protein (LIR1) (1):
- Spipo9G0056600
